Organism: Succinivibrio dextrinosolvens DSM 3072. Proteins placed by automatic annotation (unreviewed entries).

Sub-pathway: AMP from ADP
Step 1 of 1: adenylate kinase (EC 2.7.4.3). Genes: adk (SAMN02745213_00295, A0A1T4UZ45)
  AMP + ATP = 2 ADP [RHEA:12973]

Sub-pathway: AMP from adenine
Step 1 of 1: adenine phosphoribosyltransferase (EC 2.4.2.7). Genes: apt (SAMN02745213_01831, A0A1T4VNI0)
  AMP + diphosphate = 5-phospho-alpha-D-ribose 1-diphosphate + adenine [RHEA:16609]

Pathway: AMP biosynthesis via salvage pathway (purine metabolism) in Succinivibrio dextrinosolvens DSM 3072.
